Lipid metabolism > glycerolipid biosynthesis > phosphatidylglycerol > phosphatidylglycerophosphate phosphatase (PTPMT)
Medicago truncatula, MapMan bin assignment (PLAZA 5.0)

Identifier: 5.2.7.4
Parent bin: Lipid metabolism > glycerolipid biosynthesis > phosphatidylglycerol

Genes assigned to this bin (2):
- Medtr4g100510
- Medtr8g102250
